# Ppef1
Organism: Mus musculus (translated from human by orthology)
Modification: phosphorylation
Evidence: text mining, prediction, high-throughput screens or automatic expansion of pathway diagrams; not curated as such by hand; the effect may be indirect
Protein name: Serine/threonine-protein phosphatase with EF-hands 1

Proteins and sites reported downstream:
1. Rho: Ser334 [Reactome]; Ser338 [Reactome]; Ser343 [Reactome]